Non-phosphorylated Entner-Doudoroff pathway in Qingshengfaniella alkalisoli LN3S51

Genome GCF_007855645.1 (Alphaproteobacteria); 6 of 11 orthologous groups present.

- Gdh, Glucose 1-dehydrogenase (COG1063; EC 1.1.1.47): FPZ52_RS13340 (WP_146366077.1, 346 aa), FPZ52_RS15435 (WP_146366519.1, 345 aa), FPZ52_RS15595 (WP_146366707.1, 341 aa)
- Gld, Glucose 1-dehydrogenase (COG2303; EC 1.1.5.9): FPZ52_RS12450 (WP_146366123.1, 535 aa), FPZ52_RS12760 (WP_146365984.1, 534 aa), FPZ52_RS13965 (WP_146366228.1, 552 aa)
- Gnl, Gluconolactonase (COG3386; EC 3.1.1.17): FPZ52_RS00280 (WP_168201234.1, 533 aa), FPZ52_RS03855 (WP_146363883.1, 285 aa), FPZ52_RS17605 (WP_146366907.1, 311 aa), FPZ52_RS17880 (WP_146366958.1, 293 aa)
- GntF, Gluconate kinase (COG1070; EC 2.7.1.12): FPZ52_RS01960 (WP_146363185.1, 483 aa), FPZ52_RS12455 (WP_146365930.1, 507 aa), FPZ52_RS18785 (WP_146367110.1, 452 aa)
- Gad, Gluconate dehydratase (COG4948; EC 4.2.1.39): FPZ52_RS00260 (WP_146362617.1, 390 aa), FPZ52_RS02510 (WP_146363384.1, 321 aa), FPZ52_RS07405 (WP_146364849.1, 402 aa), FPZ52_RS11990 (WP_146365847.1, 398 aa), FPZ52_RS15825 (WP_146366587.1, 115 aa), FPZ52_RS15855 (WP_146366593.1, 391 aa), FPZ52_RS17695 (WP_146366922.1, 371 aa), FPZ52_RS17875 (WP_146366957.1, 407 aa)
- GckA, Glycerate 2-kinase (COG2379; EC 2.7.1.165): FPZ52_RS18050 (WP_146366990.1, 411 aa), FPZ52_RS19145 (WP_240804429.1, 46 aa), FPZ52_RS19150 (WP_240804313.1, 112 aa), FPZ52_RS19155 (WP_240804314.1, 226 aa)
Not found in this genome: GntK (COG3265), CutA (COG1529), CutB (COG1319), CutC (COG2080), GarK (COG1929)
